matairesinol biosynthesis

Organism: Zea mays Il14H
Source: MaizeGDB_E2P2_Il14H E2P2 pathway table (computationally predicted pathway/genome database)

Identifier: PWY-5466
Pathway class: Lignan Biosynthesis
Linked pathways: (+)-pinoresinol -> sesamin biosynthesis; coniferyl alcohol -> phenylpropanoid biosynthesis
Evidence in the reference record: computational

Summary (from the reference record of this pathway):
General background: Lignans are a group of dimeric and/or oligomeric plant natural compounds of phenylpropanoid origin. They represent a structurally highly diverse compound class that is characterized by a 8,8'-linkage found in the C6-C3 dimers of coniferyl alcohol or other cinnamoyl alcohols although other interunit linkages (e.g. 8-5', 8-O-4) may also occur. Lignans and lignins are biosynthesized in two major branches which descend from the phenylpropanoid pathway. During the conquest of land this pathway has been substantially advanced with consequences for derivative biosyntheses such as for lignins/lignans, hydrolyzable and condensed tannins and flavonoids. Lignans are widespread among the plant kingdom but have not been found in aquatic plants such as algae indicating their crucial contribution to adaptation and fitness of terrestrial plants [PMID 11423139]. The structural biopolymers lignins and lignans accomplish different tasks in plants, lignins are involved in structural support and lignans have been attributed to protection and defense as their primary physiological functions. Taken together lignins and lignans count for about 30% of carbon in vascular plants. Beside their recognized functions as defense compounds in plants some lignans have attracted the attention of scientists because of their application in medicine and human health. Lignans possess most effective health protective and curative properties and have been employed as antioxidants [PMID 14995053], anti-carcinogenic agents [PMID 10800470] [PMID 16311631] and phytoestrogens [PMID 15377220]. Lignans can be subdivided into several structural subfamilies. The matairesinol pathway is an excellent example for a pathway that not only contains several types of lignans but also gives rise to other lignan subfamilies. (+)-pinoresinol (a furofuran) is sequentially converted to (+)-lariciresinol (a benzylaryltetrahydrofuran), (-)-secoisolariciresinol (a dibenzylbutane) and (-)-matairesinol (a dibenzylbutyrolactone) which is an intermediate in the biosynthetic route towards podophyllotoxin (an aryltetrahydronaphthalene) (compare 6-methoxypodophyllotoxin biosynthesis). About the pathway: Most lignans are optically active which results from the stereo-specific linkage that builds the various dimers. The unique protein that mediates the regio- and stereospecificity of bimolecular phenoxy radical coupling to generate oligomeric lignans and polymeric lignins has been identified and characterized [PMID 8994027]. It could be demonstrated that this protein forms a multigene family in plants [PMID 12359517] which are not limited to the formation of lignans but has been found to be involved in other biosyntheses of various phenolics employing corresponding radicals. The protein named 'dirigent protein' (DP) does not express any catalytic activity and serves only to bind and orientate the coniferyl alcohol-derived free radicals [PMID 10859176] [PMID 16023845]. The first step of the biosynthesis therefore includes two proteins, one enzyme which may be a unspecific oxidase and/or laccase and the dirigent protein mediating the radical-radical coupling with two coniferyl alcohol radical substrates [PMID 12135368] [PMID 14992596]. Two distinct enzyme classes of (+)-pinoresinol/(+)-lariciresinol reductase (PLR) have been identified that catalyze the second step in the matairesinol biosynthesis. Those enzymes are bifunctional and catalyze the enantioselective reduction of (+)-pinoresinol and (+)-lariciresinol towards (-)-secoisolaricinol as discovered in Forsythia [PMID 8910615] - left branch of the pathway- or engenders the formation of the opposite enantiomer (+)-secoisolariciresinol from (-)-pinoresinol and (-)-lariciresinol intermediates as demonstrated in western red cedar [PMID 9872995] - right branch of the pathway. Those enantiospecific enzymes have also been found in different species of the same genus [PMID 15949826]. Another bifunctional enzyme, i.e. (-)-secoisolariciresinol dehydrogenase (SDH) affords the formation of (-)-matairesinol [PMID 2037574] via the stable intermediate (-)-lactol [PMID 11278426]. The reaction mechanism was investigated in detail by means of the crystallized protein and it was shown that a catalytic triad with a strictly conserved tyrosine residue [PMID 15653677] was essential for catalytic activity [PMID 16493463].

Steps:
1. 2 coniferyl alcohol + hydrogen peroxide => 2 coniferyl alcohol radical + 2 H2O (EC 1.11.1.7; RXN-17352)
   enzyme: peroxidase, encoded by Zm00028ab001640, Zm00028ab004290, Zm00028ab010100, Zm00028ab010110, Zm00028ab010120, Zm00028ab018220, Zm00028ab018230, Zm00028ab018250, Zm00028ab020840, Zm00028ab021950, Zm00028ab023980, Zm00028ab025580, Zm00028ab025720, Zm00028ab037220, Zm00028ab043930, Zm00028ab043940, Zm00028ab048020, Zm00028ab058910, Zm00028ab058920, Zm00028ab068620, Zm00028ab069030, Zm00028ab077000, Zm00028ab077010, Zm00028ab077020, Zm00028ab077040, Zm00028ab077050, Zm00028ab077060, Zm00028ab077080, Zm00028ab081590, Zm00028ab084210, Zm00028ab089780, Zm00028ab097460, Zm00028ab104480, Zm00028ab112100, Zm00028ab112110, Zm00028ab112120, Zm00028ab113600, Zm00028ab113610, Zm00028ab120510, Zm00028ab131170, Zm00028ab131490, Zm00028ab132680, Zm00028ab132690, Zm00028ab132700, Zm00028ab133900, Zm00028ab133940, Zm00028ab141860, Zm00028ab143590, Zm00028ab143600, Zm00028ab154530, Zm00028ab161210, Zm00028ab173590, Zm00028ab186100, Zm00028ab200420, Zm00028ab200880, Zm00028ab200890, Zm00028ab210780, Zm00028ab213600, Zm00028ab220460, Zm00028ab228870, Zm00028ab230680, Zm00028ab231530, Zm00028ab232490, Zm00028ab232510, Zm00028ab232520, Zm00028ab232550, Zm00028ab240770, Zm00028ab245890, Zm00028ab245900, Zm00028ab245940, Zm00028ab245960, Zm00028ab247940, Zm00028ab258770, Zm00028ab261580, Zm00028ab268120, Zm00028ab271590, Zm00028ab283460, Zm00028ab288340, Zm00028ab288720, Zm00028ab289930, Zm00028ab289940, Zm00028ab299750, Zm00028ab299760, Zm00028ab305860, Zm00028ab305870, Zm00028ab305890, Zm00028ab305900, Zm00028ab312640, Zm00028ab323950, Zm00028ab324040, Zm00028ab330430, Zm00028ab334500, Zm00028ab337430, Zm00028ab337450, Zm00028ab337470, Zm00028ab337480, Zm00028ab337500, Zm00028ab337510, Zm00028ab339140, Zm00028ab339150, Zm00028ab339160, Zm00028ab339200, Zm00028ab340790, Zm00028ab341580, Zm00028ab341870, Zm00028ab341880, Zm00028ab346920, Zm00028ab349180, Zm00028ab350910, Zm00028ab354670, Zm00028ab356830, Zm00028ab358180, Zm00028ab359640, Zm00028ab364320, Zm00028ab364330, Zm00028ab391220, Zm00028ab391230, Zm00028ab392550, Zm00028ab393680, Zm00028ab393740, Zm00028ab393750, Zm00028ab396960, Zm00028ab400730, Zm00028ab400740, Zm00028ab403630, Zm00028ab405030, Zm00028ab409470, Zm00028ab413660, Zm00028ab421450, Zm00028ab423230, Zm00028ab428830, Zm00028ab428840, Zm00028ab428870, Zm00028ab428880, Zm00028ab428940, Zm00028ab428950, Zm00028ab428960, Zm00028ab429000, Zm00028ab429010, Zm00028ab429020, Zm00028ab429030, Zm00028ab434490, Zm00028ab437860, Zm00028ab443520, Zm00028ab446770, Zm00028ab446780
2. 4 coniferyl alcohol + dioxygen => 4 coniferyl alcohol radical + 2 H2O (EC 1.10.3.2; RXN-17351)
   enzyme: laccase, encoded by Zm00028ab012460, Zm00028ab014130, Zm00028ab116630, Zm00028ab117600, Zm00028ab130140, Zm00028ab151040, Zm00028ab151050, Zm00028ab151470, Zm00028ab151520, Zm00028ab151540, Zm00028ab152530, Zm00028ab169890, Zm00028ab170850, Zm00028ab173760, Zm00028ab200020, Zm00028ab200770, Zm00028ab262400, Zm00028ab262410, Zm00028ab297430, Zm00028ab305700, Zm00028ab319180, Zm00028ab377510, Zm00028ab378180, Zm00028ab419300, Zm00028ab427520, Zm00028ab443960
3. 2 coniferyl alcohol radical => (+)-pinoresinol (EC 1.10.3.-; RXN-8677)
   no enzyme is linked to this step in the database
   follows step 1
4. H+ + (+)-pinoresinol + NADPH => (+)-lariciresinol + NADP+ (EC 1.23.1.1; RXN-8678)
   enzyme: (+)-pinoresinol reductase, encoded by Zm00028ab110690, Zm00028ab141200, Zm00028ab205430, Zm00028ab283870, Zm00028ab328400, Zm00028ab422870
5. (+)-lariciresinol + NADPH + H+ => (-)-secoisolariciresinol + NADP+ (EC 1.23.1.2; RXN-8679)
   enzyme: (+)-lariciresinol reductase, encoded by Zm00028ab110690, Zm00028ab283870, Zm00028ab328400, Zm00028ab422870
6. (-)-secoisolariciresinol + NAD+ => H+ + (3R,4R)-3,4-bis(4-hydroxy-3-methoxybenzyl)tetrahydro-2-furanol + NADH (EC 1.1.1; RXN-8680)
   no enzyme is linked to this step in the database
7. (3R,4R)-3,4-bis(4-hydroxy-3-methoxybenzyl)tetrahydro-2-furanol + NAD+ => H+ + (-)-matairesinol + NADH (EC 1.1.1.-; RXN-8681)
   no enzyme is linked to this step in the database
8. 2 coniferyl alcohol radical => (-)-pinoresinol (RXN-17353)
   no enzyme is linked to this step in the database
   follows step 2, 1
9. (-)-pinoresinol + NADPH + H+ => (-)-lariciresinol + NADP+ (EC 1.23.1.3; RXN-8683)
   enzyme: (-)-pinoresinol reductase, encoded by Zm00028ab054690, Zm00028ab205430, Zm00028ab279390, Zm00028ab292590
10. (-)-lariciresinol + NADPH + H+ => (+)-secoisolariciresinol + NADP+ (EC 1.23.1.4; RXN-8684)
   enzyme: (-)-lariciresinol reductase, encoded by Zm00028ab141200

Genes (181): Zm00028ab001640, Zm00028ab004290, Zm00028ab010100, Zm00028ab010110, Zm00028ab010120, Zm00028ab018220, Zm00028ab018230, Zm00028ab018250, Zm00028ab020840, Zm00028ab021950, Zm00028ab023980, Zm00028ab025580, Zm00028ab025720, Zm00028ab037220, Zm00028ab043930, Zm00028ab043940, Zm00028ab048020, Zm00028ab058910, Zm00028ab058920, Zm00028ab068620, Zm00028ab069030, Zm00028ab077000, Zm00028ab077010, Zm00028ab077020, Zm00028ab077040, Zm00028ab077050, Zm00028ab077060, Zm00028ab077080, Zm00028ab081590, Zm00028ab084210, Zm00028ab089780, Zm00028ab097460, Zm00028ab104480, Zm00028ab112100, Zm00028ab112110, Zm00028ab112120, Zm00028ab113600, Zm00028ab113610, Zm00028ab120510, Zm00028ab131170, Zm00028ab131490, Zm00028ab132680, Zm00028ab132690, Zm00028ab132700, Zm00028ab133900, Zm00028ab133940, Zm00028ab141860, Zm00028ab143590, Zm00028ab143600, Zm00028ab154530, Zm00028ab161210, Zm00028ab173590, Zm00028ab186100, Zm00028ab200420, Zm00028ab200880, Zm00028ab200890, Zm00028ab210780, Zm00028ab213600, Zm00028ab220460, Zm00028ab228870, Zm00028ab230680, Zm00028ab231530, Zm00028ab232490, Zm00028ab232510, Zm00028ab232520, Zm00028ab232550, Zm00028ab240770, Zm00028ab245890, Zm00028ab245900, Zm00028ab245940, Zm00028ab245960, Zm00028ab247940, Zm00028ab258770, Zm00028ab261580, Zm00028ab268120, Zm00028ab271590, Zm00028ab283460, Zm00028ab288340, Zm00028ab288720, Zm00028ab289930, Zm00028ab289940, Zm00028ab299750, Zm00028ab299760, Zm00028ab305860, Zm00028ab305870, Zm00028ab305890, Zm00028ab305900, Zm00028ab312640, Zm00028ab323950, Zm00028ab324040, Zm00028ab330430, Zm00028ab334500, Zm00028ab337430, Zm00028ab337450, Zm00028ab337470, Zm00028ab337480, Zm00028ab337500, Zm00028ab337510, Zm00028ab339140, Zm00028ab339150, Zm00028ab339160, Zm00028ab339200, Zm00028ab340790, Zm00028ab341580, Zm00028ab341870, Zm00028ab341880, Zm00028ab346920, Zm00028ab349180, Zm00028ab350910, Zm00028ab354670, Zm00028ab356830, Zm00028ab358180, Zm00028ab359640, Zm00028ab364320, Zm00028ab364330, Zm00028ab391220, Zm00028ab391230, Zm00028ab392550, Zm00028ab393680, Zm00028ab393740, Zm00028ab393750, Zm00028ab396960, Zm00028ab400730, Zm00028ab400740, Zm00028ab403630, Zm00028ab405030, Zm00028ab409470, Zm00028ab413660, Zm00028ab421450, Zm00028ab423230, Zm00028ab428830, Zm00028ab428840, Zm00028ab428870, Zm00028ab428880, Zm00028ab428940, Zm00028ab428950, Zm00028ab428960, Zm00028ab429000, Zm00028ab429010, Zm00028ab429020, Zm00028ab429030, Zm00028ab434490, Zm00028ab437860, Zm00028ab443520, Zm00028ab446770, Zm00028ab446780, Zm00028ab012460, Zm00028ab014130, Zm00028ab116630, Zm00028ab117600, Zm00028ab130140, Zm00028ab151040, Zm00028ab151050, Zm00028ab151470, Zm00028ab151520, Zm00028ab151540, Zm00028ab152530, Zm00028ab169890, Zm00028ab170850, Zm00028ab173760, Zm00028ab200020, Zm00028ab200770, Zm00028ab262400, Zm00028ab262410, Zm00028ab297430, Zm00028ab305700, Zm00028ab319180, Zm00028ab377510, Zm00028ab378180, Zm00028ab419300, Zm00028ab427520, Zm00028ab443960, Zm00028ab110690, Zm00028ab141200, Zm00028ab205430, Zm00028ab283870, Zm00028ab328400, Zm00028ab422870, Zm00028ab054690, Zm00028ab279390, Zm00028ab292590
